L-arginine biosynthesis in Geomesophilobacter sediminis

Class: Amino-acid biosynthesis. Proteins placed by automatic annotation (unreviewed entries).

Sub-pathway: N(2)-acetyl-L-ornithine from L-glutamate
Step 1 of 4: amino-acid N-acetyltransferase (EC 2.3.1.1); glutamate N-acetyltransferase (EC 2.3.1.35). Genes: argJ (JFN93_10480, A0A8J7IQW4), argJ (JFN93_17720, A0A8J7SBT6)
  L-glutamate + acetyl-CoA = N-acetyl-L-glutamate + CoA + H(+) [RHEA:24292]
  N(2)-acetyl-L-ornithine + L-glutamate = N-acetyl-L-glutamate + L-ornithine [RHEA:15349]
Step 2 of 4: acetylglutamate kinase (EC 2.7.2.8). Genes: argB (JFN93_12850, A0A8J7LYW6)
  N-acetyl-L-glutamate + ATP = N-acetyl-L-glutamyl 5-phosphate + ADP [RHEA:14629]
Step 3 of 4: N-acetyl-gamma-glutamyl-phosphate reductase (EC 1.2.1.38). Genes: argC (JFN93_14235, A0A8J7JEV6)
  N-acetyl-L-glutamate 5-semialdehyde + phosphate + NADP(+) = N-acetyl-L-glutamyl 5-phosphate + NADPH + H(+) [RHEA:21588]
Step 4 of 4: acetylornithine transaminase (EC 2.6.1.11). Genes: argD (JFN93_12845, A0A8J7JEB2)
  N(2)-acetyl-L-ornithine + 2-oxoglutarate = N-acetyl-L-glutamate 5-semialdehyde + L-glutamate [RHEA:18049]

Sub-pathway: carbamoyl phosphate from bicarbonate
Step 1 of 1: carbamoyl-phosphate synthase (glutamine-hydrolyzing) (EC 6.3.5.5). Genes: carA (JFN93_03810, A0A8J7JH64)
  hydrogencarbonate + L-glutamine + 2 ATP + H2O = carbamoyl phosphate + L-glutamate + 2 ADP + phosphate + 2 H(+) [RHEA:18633]
  L-glutamine + H2O = L-glutamate + NH4(+) [RHEA:15889]
Step 1 of 1: carbamoyl-phosphate synthase (glutamine-hydrolyzing) (EC 6.3.5.5); carbamoyl-phosphate synthase (ammonia) (EC 6.3.4.16). Genes: carB (JFN93_03830, A0A8J7INU4)
  hydrogencarbonate + L-glutamine + 2 ATP + H2O = carbamoyl phosphate + L-glutamate + 2 ADP + phosphate + 2 H(+) [RHEA:18633]
  hydrogencarbonate + NH4(+) + 2 ATP = carbamoyl phosphate + 2 ADP + phosphate + 2 H(+) [RHEA:18029]

Sub-pathway: L-arginine from L-ornithine and carbamoyl phosphate
Step 2 of 3: argininosuccinate synthase (EC 6.3.4.5). Genes: argG (JFN93_08025, A0A8J7JJJ4)
  L-citrulline + L-aspartate + ATP = 2-(N(omega)-L-arginino)succinate + AMP + diphosphate + H(+) [RHEA:10932]
Step 3 of 3: argininosuccinate lyase (EC 4.3.2.1). Genes: argH (JFN93_08040, A0A8J7INC1)
  2-(N(omega)-L-arginino)succinate = fumarate + L-arginine [RHEA:24020]
